L-methionine biosynthesis via de novo pathway in Kocuria subflava

Class: Amino-acid biosynthesis. Proteins placed by automatic annotation (unreviewed entries).

Sub-pathway: L-homoserine from L-aspartate
Step 1 of 3: aspartate kinase (EC 2.7.2.4). Genes: GTW58_00640 (A0A846TT83)
  L-aspartate + ATP = 4-phospho-L-aspartate + ADP [RHEA:23776]
Step 2 of 3: aspartate-semialdehyde dehydrogenase (EC 1.2.1.11). Genes: asd (GTW58_05960, A0A846TRC8)
  L-aspartate 4-semialdehyde + phosphate + NADP(+) = 4-phospho-L-aspartate + NADPH + H(+) [RHEA:24284]
Step 3 of 3: homoserine dehydrogenase (EC 1.1.1.3). Genes: GTW58_09105 (A0A846U0R8)
  L-homoserine + NAD(+) = L-aspartate 4-semialdehyde + NADH + H(+) [RHEA:15757]
  L-homoserine + NADP(+) = L-aspartate 4-semialdehyde + NADPH + H(+) [RHEA:15761]

Sub-pathway: O-acetyl-L-homoserine from L-homoserine
Step 1 of 1: homoserine O-acetyltransferase (EC 2.3.1.31). Genes: metXA (GTW58_08365, A0A846U0B1)
  L-homoserine + acetyl-CoA = O-acetyl-L-homoserine + CoA [RHEA:13701]

Not placed at a step:
Other members. Genes: metE (GTW58_00440, A0A846TRT3)
